One subsystem of Hypericibacter-adhaerens (paromita98/RECONSTRUCTION-OF-GENOME-SCALE-METABOLIC-MODEL), a genome-scale metabolic model of Hypericibacter adhaerens: 18 reactions and 2 genes.

reaction | equation | compartment | EC | gene rule | PMID
Adenosine:phosphate alpha-D-ribosyltransferase | Phosphate + Adenosine <=> Adenine + Ribose 1-phosphate | cytosol | 2.4.2.1 | - | -
AMP:diphosphate phospho-D-ribosyltransferase | Adenine + PRPP => PPi + H+ + AMP | cytosol | 2.4.2.7 | NZ_CP042582_1_1459428_1458922 | -
Deoxyadenosine:orthophosphate ribosyltransferase | Phosphate + Deoxyadenosine <=> Adenine + deoxyribose-1-phosphate | cytosol | 2.4.2.1 | - | -
Deoxyguanosine:orthophosphate ribosyltransferase | Phosphate + Deoxyguanosine <=> Guanine + deoxyribose-1-phosphate | cytosol | 2.4.2.1 | - | -
GMP:diphosphate 5-phospho-alpha-D-ribosyltransferase | PRPP + Guanine => PPi + H+ + GMP | cytosol | 2.4.2.7 | NZ_CP042582_1_1459428_1458922 or NZ_CP042582_1_596124_595678 | -
guanosine:phosphate alpha-D-ribosyltransferase | Phosphate + Guanosine <=> Ribose 1-phosphate + Guanine | cytosol | 2.4.2.1 | - | -
inosine:phosphate alpha-D-ribosyltransferase | Phosphate + Inosine <=> Ribose 1-phosphate + HYXN | cytosol | 2.4.2.1 | - | -
IMP:diphosphate phospho-D-ribosyltransferase | PRPP + HYXN => PPi + H+ + IMP | cytosol | 2.4.2.8 | - | -
Deoxyinosine:orthophosphate ribosyltransferase | Phosphate + Deoxyinosine <=> HYXN + deoxyribose-1-phosphate | cytosol | 2.4.2.1 | - | -
deoxyuridine:orthophosphate 2-deoxy-D-ribosyltransferase | Phosphate + Deoxyuridine <=> Uracil + deoxyribose-1-phosphate | cytosol | 2.4.2.1 | - | -
purine-nucleoside:phosphate ribosyltransferase | Phosphate + Nebularine <=> Ribose 1-phosphate + Purine | cytosol | 2.4.2.1 | - | -
N-Ribosylnicotinamide:orthophosphate ribosyltransferase | Phosphate + N-Ribosylnicotinamide => H+ + Nicotinamide + Ribose 1-phosphate | cytosol | 2.4.2.1 | - | -
Nicotinate D-ribonucleoside:orthophosphate ribosyltransferase | Phosphate + Nicotinate D-ribonucleoside => H+ + Ribose 1-phosphate + Niacin | cytosol | 2.4.2.1 | - | -
Xanthosine:orthophosphate ribosyltransferase | Phosphate + Xanthosine => Ribose 1-phosphate + XAN | cytosol | 2.4.2.1 | - | -
XMP:pyrophosphate phosphoribosyltransferase | PRPP + XAN => PPi + H+ + XMP | cytosol | 2.4.2.22 | NZ_CP042582_1_596124_595678 | -
6-thioinosine 5'-monophosphate:diphosphate phospho-D-ribosyltransferase | PRPP + Mercaptopurine <=> PPi + 6-Thioinosine 5'-monophosphate | cytosol | 2.4.2.8 | - | -
6-methylthiopurine 5'-monophosphate ribonucleotide:diphosphate phospho-D-ribosyltransferase | PRPP + 6-Methylmercaptopurine => PPi + 6-Methylthioinosine-5'-monophosphate | cytosol | 2.4.2.8 | - | -
6-thioguanosine monophosphate:diphosphate phospho-D-ribosyltransferase | PRPP + Thioguanine <=> PPi + 6-Thioguanosine monophosphate | cytosol | 2.4.2.8 | - | -

Genes: NZ_CP042582_1_1459428_1458922, NZ_CP042582_1_596124_595678

Subsystem: guanine and guanosine salvage